Gluconeogenesis in Pikeienuella piscinae

Class: Carbohydrate biosynthesis. Proteins placed by automatic annotation (unreviewed entries).

Member: glucose-6-phosphate isomerase (EC 5.3.1.9). Genes: pgi (G5B40_10405, A0A7L5BZ86)
  alpha-D-glucose 6-phosphate = beta-D-fructose 6-phosphate [RHEA:11816]
Member: triose-phosphate isomerase (EC 5.3.1.1). Genes: tpiA (G5B40_03445, A0A7L5BUC5)
  D-glyceraldehyde 3-phosphate = dihydroxyacetone phosphate [RHEA:18585]
Member: phosphoenolpyruvate carboxykinase (ATP) (EC 4.1.1.49). Genes: pckA (G5B40_02085, A0A7L5BSS5)
  oxaloacetate + ATP = phosphoenolpyruvate + ADP + CO2 [RHEA:18617]
Member: pyruvate carboxylase (EC 6.4.1.1). Genes: pyc (G5B40_18980, A0A7M3T5R4)
  hydrogencarbonate + pyruvate + ATP = oxaloacetate + ADP + phosphate + H(+) [RHEA:20844]
